A KEGG organism pathway
Organism: Pseudomonas juntendi (Prokaryotes > Bacteria > other Gammaproteobacteria > Pseudomonas)
The steps and any description are KEGG's general ones. This genome's genes are matched to them by orthology.

Reaction sequence 1:
Step 1: Acetyl-[acyl-carrier protein] + Malonyl-[acyl-carrier protein] => Acetoacetyl-[acp]. Acetyl-[acyl-carrier protein] + Malonyl-[acyl-carrier protein] <=> Acetoacetyl-[acp] + CO2 + Acyl-carrier protein (R04355, EC 2.3.1.179, 2.3.1.41). Catalysed by 3-oxoacyl-[acyl-carrier-protein] synthase I: fabB (L1P09_16465); 3-oxoacyl-[acyl-carrier-protein] synthase II: fabF (L1P09_18440).
Step 2: Acetoacetyl-[acp] <=> (3R)-3-Hydroxybutanoyl-[acyl-carrier protein]. (3R)-3-Hydroxybutanoyl-[acyl-carrier protein] + NADP+ <=> Acetoacetyl-[acp] + NADPH + H+ (R04533, EC 1.1.1.100). Catalysed by 3-oxoacyl-[acyl-carrier protein] reductase: L1P09_02800, fabG (L1P09_18450), L1P09_18765.
Step 3: (3R)-3-Hydroxybutanoyl-[acyl-carrier protein] <=> But-2-enoyl-[acyl-carrier protein]. (3R)-3-Hydroxybutanoyl-[acyl-carrier protein] <=> But-2-enoyl-[acyl-carrier protein] + H2O (R04428, EC 4.2.1.59). Catalysed by 3-hydroxyacyl-[acyl-carrier protein] dehydratase / trans-2-decenoyl-[acyl-carrier protein] isomerase: fabA (L1P09_16460); 3-hydroxyacyl-[acyl-carrier-protein] dehydratase: fabZ (L1P09_05300).
Step 4: But-2-enoyl-[acyl-carrier protein] <=> Butyryl-[acp]. Butyryl-[acp] + NAD+ <=> But-2-enoyl-[acyl-carrier protein] + NADH + H+ (R04429, EC 1.3.1.9). Catalysed by enoyl-[acyl-carrier protein] reductase / trans-2-enoyl-CoA reductase (NAD+): L1P09_21220.
Step 5: Butyryl-[acp] + Malonyl-[acyl-carrier protein] => 3-Oxohexanoyl-[acp]. Butyryl-[acp] + Malonyl-[acyl-carrier protein] <=> 3-Oxohexanoyl-[acp] + CO2 + Acyl-carrier protein (R04952, EC 2.3.1.179, 2.3.1.41). Catalysed by 3-oxoacyl-[acyl-carrier-protein] synthase I: fabB; 3-oxoacyl-[acyl-carrier-protein] synthase II: fabF.
Step 6: 3-Oxohexanoyl-[acp] <=> (3R)-3-Hydroxyhexanoyl-[acyl-carrier protein]. (3R)-3-Hydroxyhexanoyl-[acyl-carrier protein] + NADP+ <=> 3-Oxohexanoyl-[acp] + NADPH + H+ (R04953, EC 1.1.1.100). Catalysed by 3-oxoacyl-[acyl-carrier protein] reductase: L1P09_02800, fabG, L1P09_18765.
Step 7: (3R)-3-Hydroxyhexanoyl-[acyl-carrier protein] <=> trans-Hex-2-enoyl-[acp]. (3R)-3-Hydroxyhexanoyl-[acyl-carrier protein] <=> trans-Hex-2-enoyl-[acp] + H2O (R04954, EC 4.2.1.59). Catalysed by 3-hydroxyacyl-[acyl-carrier protein] dehydratase / trans-2-decenoyl-[acyl-carrier protein] isomerase: fabA; 3-hydroxyacyl-[acyl-carrier-protein] dehydratase: fabZ.
Step 8: trans-Hex-2-enoyl-[acp] <=> Hexanoyl-[acp]. Hexanoyl-[acp] + NAD+ <=> trans-Hex-2-enoyl-[acp] + NADH + H+ (R04955, EC 1.3.1.9). Catalysed by enoyl-[acyl-carrier protein] reductase / trans-2-enoyl-CoA reductase (NAD+): L1P09_21220.
Step 9: Hexanoyl-[acp] + Malonyl-[acyl-carrier protein] => 3-Oxooctanoyl-[acp]. Hexanoyl-[acp] + Malonyl-[acyl-carrier protein] <=> 3-Oxooctanoyl-[acp] + CO2 + Acyl-carrier protein (R04957, EC 2.3.1.179, 2.3.1.41). Catalysed by 3-oxoacyl-[acyl-carrier-protein] synthase I: fabB; 3-oxoacyl-[acyl-carrier-protein] synthase II: fabF.
Step 10: 3-Oxooctanoyl-[acp] <=> (3R)-3-Hydroxyoctanoyl-[acyl-carrier protein]. (3R)-3-Hydroxyoctanoyl-[acyl-carrier protein] + NADP+ <=> 3-Oxooctanoyl-[acp] + NADPH + H+ (R04536, EC 1.1.1.100). Catalysed by 3-oxoacyl-[acyl-carrier protein] reductase: L1P09_02800, fabG, L1P09_18765.
Step 11: (3R)-3-Hydroxyoctanoyl-[acyl-carrier protein] <=> trans-Oct-2-enoyl-[acp]. (3R)-3-Hydroxyoctanoyl-[acyl-carrier protein] <=> trans-Oct-2-enoyl-[acp] + H2O (R04537, EC 4.2.1.59). Catalysed by 3-hydroxyacyl-[acyl-carrier protein] dehydratase / trans-2-decenoyl-[acyl-carrier protein] isomerase: fabA; 3-hydroxyacyl-[acyl-carrier-protein] dehydratase: fabZ.
Step 12: trans-Oct-2-enoyl-[acp] <=> Octanoyl-[acp]. Octanoyl-[acp] + NAD+ <=> trans-Oct-2-enoyl-[acp] + NADH + H+ (R04958, EC 1.3.1.9). Catalysed by enoyl-[acyl-carrier protein] reductase / trans-2-enoyl-CoA reductase (NAD+): L1P09_21220.
Step 13: Octanoyl-[acp] + Malonyl-[acyl-carrier protein] => 3-Oxodecanoyl-[acp]. Octanoyl-[acp] + Malonyl-[acyl-carrier protein] <=> 3-Oxodecanoyl-[acp] + CO2 + Acyl-carrier protein (R04960, EC 2.3.1.179, 2.3.1.41). Catalysed by 3-oxoacyl-[acyl-carrier-protein] synthase I: fabB; 3-oxoacyl-[acyl-carrier-protein] synthase II: fabF.
Step 14: 3-Oxodecanoyl-[acp] <=> (3R)-3-Hydroxydecanoyl-[acyl-carrier protein]. (3R)-3-Hydroxydecanoyl-[acyl-carrier protein] + NADP+ <=> 3-Oxodecanoyl-[acp] + NADPH (R04534, EC 1.1.1.100). Catalysed by 3-oxoacyl-[acyl-carrier protein] reductase: L1P09_02800, fabG, L1P09_18765.
Step 15: (3R)-3-Hydroxydecanoyl-[acyl-carrier protein] <=> trans-Dec-2-enoyl-[acp]. (3R)-3-Hydroxydecanoyl-[acyl-carrier protein] <=> trans-Dec-2-enoyl-[acp] + H2O (R04535, EC 4.2.1.59). Catalysed by 3-hydroxyacyl-[acyl-carrier protein] dehydratase / trans-2-decenoyl-[acyl-carrier protein] isomerase: fabA; 3-hydroxyacyl-[acyl-carrier-protein] dehydratase: fabZ.
Step 16: trans-Dec-2-enoyl-[acp] <=> Decanoyl-[acp]. Decanoyl-[acp] + NAD+ <=> trans-Dec-2-enoyl-[acp] + NADH + H+ (R04961, EC 1.3.1.9). Catalysed by enoyl-[acyl-carrier protein] reductase / trans-2-enoyl-CoA reductase (NAD+): L1P09_21220.
Step 17: Decanoyl-[acp] + Malonyl-[acyl-carrier protein] => 3-Oxododecanoyl-[acp]. Decanoyl-[acp] + Malonyl-[acyl-carrier protein] <=> 3-Oxododecanoyl-[acp] + CO2 + Acyl-carrier protein (R04963, EC 2.3.1.179, 2.3.1.41). Catalysed by 3-oxoacyl-[acyl-carrier-protein] synthase I: fabB; 3-oxoacyl-[acyl-carrier-protein] synthase II: fabF.
Step 18: 3-Oxododecanoyl-[acp] <=> (3R)-3-Hydroxydodecanoyl-[acyl-carrier protein]. (3R)-3-Hydroxydodecanoyl-[acyl-carrier protein] + NADP+ <=> 3-Oxododecanoyl-[acp] + NADPH + H+ (R04964, EC 1.1.1.100). Catalysed by 3-oxoacyl-[acyl-carrier protein] reductase: L1P09_02800, fabG, L1P09_18765.
Step 19: (3R)-3-Hydroxydodecanoyl-[acyl-carrier protein] <=> trans-Dodec-2-enoyl-[acp]. (3R)-3-Hydroxydodecanoyl-[acyl-carrier protein] <=> trans-Dodec-2-enoyl-[acp] + H2O (R04965, EC 4.2.1.59). Catalysed by 3-hydroxyacyl-[acyl-carrier protein] dehydratase / trans-2-decenoyl-[acyl-carrier protein] isomerase: fabA; 3-hydroxyacyl-[acyl-carrier-protein] dehydratase: fabZ.
Step 20: trans-Dodec-2-enoyl-[acp] <=> Dodecanoyl-[acyl-carrier protein]. Dodecanoyl-[acyl-carrier protein] + NAD+ <=> trans-Dodec-2-enoyl-[acp] + NADH + H+ (R04724, EC 1.3.1.9). Catalysed by enoyl-[acyl-carrier protein] reductase / trans-2-enoyl-CoA reductase (NAD+): L1P09_21220.
Step 21: Dodecanoyl-[acyl-carrier protein] + Malonyl-[acyl-carrier protein] => 3-Oxotetradecanoyl-[acp]. Dodecanoyl-[acyl-carrier protein] + Malonyl-[acyl-carrier protein] <=> 3-Oxotetradecanoyl-[acp] + CO2 + Acyl-carrier protein (R04726, EC 2.3.1.179, 2.3.1.41). Catalysed by 3-oxoacyl-[acyl-carrier-protein] synthase I: fabB; 3-oxoacyl-[acyl-carrier-protein] synthase II: fabF.
Step 22: 3-Oxotetradecanoyl-[acp] <=> (3R)-3-Hydroxytetradecanoyl-[acyl-carrier protein]. (3R)-3-Hydroxytetradecanoyl-[acyl-carrier protein] + NADP+ <=> 3-Oxotetradecanoyl-[acp] + NADPH + H+ (R04566, EC 1.1.1.100). Catalysed by 3-oxoacyl-[acyl-carrier protein] reductase: L1P09_02800, fabG, L1P09_18765.
Step 23: (3R)-3-Hydroxytetradecanoyl-[acyl-carrier protein] <=> trans-Tetradec-2-enoyl-[acp]. (3R)-3-Hydroxytetradecanoyl-[acyl-carrier protein] <=> trans-Tetradec-2-enoyl-[acp] + H2O (R04568, EC 4.2.1.59). Catalysed by 3-hydroxyacyl-[acyl-carrier protein] dehydratase / trans-2-decenoyl-[acyl-carrier protein] isomerase: fabA; 3-hydroxyacyl-[acyl-carrier-protein] dehydratase: fabZ.
Step 24: trans-Tetradec-2-enoyl-[acp] <=> Tetradecanoyl-[acp]. Tetradecanoyl-[acp] + NAD+ <=> trans-Tetradec-2-enoyl-[acp] + NADH + H+ (R04966, EC 1.3.1.9). Catalysed by enoyl-[acyl-carrier protein] reductase / trans-2-enoyl-CoA reductase (NAD+): L1P09_21220.
Step 25: Tetradecanoyl-[acp] + Malonyl-[acyl-carrier protein] => 3-Oxohexadecanoyl-[acp]. Tetradecanoyl-[acp] + Malonyl-[acyl-carrier protein] <=> 3-Oxohexadecanoyl-[acp] + CO2 + Acyl-carrier protein (R04968, EC 2.3.1.179, 2.3.1.41). Catalysed by 3-oxoacyl-[acyl-carrier-protein] synthase I: fabB; 3-oxoacyl-[acyl-carrier-protein] synthase II: fabF.
Step 26: 3-Oxohexadecanoyl-[acp] <=> (3R)-3-Hydroxypalmitoyl-[acyl-carrier protein]. (3R)-3-Hydroxypalmitoyl-[acyl-carrier protein] + NADP+ <=> 3-Oxohexadecanoyl-[acp] + NADPH + H+ (R04543, EC 1.1.1.100). Catalysed by 3-oxoacyl-[acyl-carrier protein] reductase: L1P09_02800, fabG, L1P09_18765.
Step 27: (3R)-3-Hydroxypalmitoyl-[acyl-carrier protein] <=> trans-Hexadec-2-enoyl-[acp]. (3R)-3-Hydroxypalmitoyl-[acyl-carrier protein] <=> trans-Hexadec-2-enoyl-[acp] + H2O (R04544, EC 4.2.1.59). Catalysed by 3-hydroxyacyl-[acyl-carrier protein] dehydratase / trans-2-decenoyl-[acyl-carrier protein] isomerase: fabA; 3-hydroxyacyl-[acyl-carrier-protein] dehydratase: fabZ.
Step 28: trans-Hexadec-2-enoyl-[acp] <=> Hexadecanoyl-[acp]. Hexadecanoyl-[acp] + NAD+ <=> trans-Hexadec-2-enoyl-[acp] + NADH + H+ (R04969, EC 1.3.1.9). Catalysed by enoyl-[acyl-carrier protein] reductase / trans-2-enoyl-CoA reductase (NAD+): L1P09_21220.

Reaction sequence 2 (genes listed for only part of it):
Step 1: Acetyl-CoA <=> Malonyl-CoA. ATP + Acetyl-CoA + HCO3- <=> ADP + Orthophosphate + Malonyl-CoA (R00742, EC 6.4.1.2). Catalysed by acetyl-CoA carboxylase, biotin carboxylase subunit: accC (L1P09_02690); acetyl-CoA carboxylase carboxyl transferase subunit alpha: L1P09_05325; acetyl-CoA carboxylase carboxyl transferase subunit beta: accD (L1P09_07005); acetyl-CoA carboxylase biotin carboxyl carrier protein: accB (L1P09_02695).
Step 2: Malonyl-CoA => Malonyl-[acyl-carrier protein]. Malonyl-CoA + Acyl-carrier protein <=> CoA + Malonyl-[acyl-carrier protein] (R01626, EC 2.3.1.39). Catalysed by [acyl-carrier-protein] S-malonyltransferase: fabD (L1P09_18455).
Step 3: From the substrate of step 1: Acetyl-CoA => Acetyl-[acyl-carrier protein]. Reaction R01624. No gene is listed for this step.
Step 4: Acetyl-[acyl-carrier protein] + Malonyl-[acyl-carrier protein] => Acetoacetyl-[acp]. Reaction R04355 (fabB, fabF), as in step 1 of reaction sequence 1.
  Alternative to steps 3-4: Acetyl-CoA + Malonyl-[acyl-carrier protein] => Acetoacetyl-[acp]. Acetyl-CoA + Malonyl-[acyl-carrier protein] <=> Acetoacetyl-[acp] + CoA + CO2 (R10707, EC 2.3.1.180). Catalysed by 3-oxoacyl-[acyl-carrier-protein] synthase III: L1P09_17435.

Further reactions:
  Hexadecanoic acid => Palmitoyl-CoA. ATP + Hexadecanoic acid + CoA <=> AMP + Palmitoyl-CoA + Diphosphate (R01280, EC 6.2.1.3). Catalysed by long-chain-fatty-acid---CoA ligase: fadD1 (L1P09_18000), fadD2 (L1P09_18005).
  Acyl-[acyl-carrier protein] + Malonyl-[acyl-carrier protein] => 3-Oxoacyl-[acyl-carrier protein]. Acyl-[acyl-carrier protein] + Malonyl-[acyl-carrier protein] <=> 3-Oxoacyl-[acyl-carrier protein] + CO2 + Acyl-carrier protein (R02768, EC 2.3.1.179, 2.3.1.41). Catalysed by 3-oxoacyl-[acyl-carrier-protein] synthase I: fabB; 3-oxoacyl-[acyl-carrier-protein] synthase II: fabF.
  3-Oxoacyl-[acyl-carrier protein] <=> (3R)-3-Hydroxyacyl-[acyl-carrier protein]. (3R)-3-Hydroxyacyl-[acyl-carrier protein] + NADP+ <=> 3-Oxoacyl-[acyl-carrier protein] + NADPH + H+ (R02767, EC 1.1.1.100). Catalysed by 3-oxoacyl-[acyl-carrier protein] reductase: L1P09_02800, fabG, L1P09_18765.
  (3R)-3-Hydroxyacyl-[acyl-carrier protein] <=> trans-2,3-Dehydroacyl-[acyl-carrier protein]. (3R)-3-Hydroxyacyl-[acyl-carrier protein] <=> trans-2,3-Dehydroacyl-[acyl-carrier protein] + H2O (R10208, EC 4.2.1.59). Catalysed by 3-hydroxyacyl-[acyl-carrier protein] dehydratase / trans-2-decenoyl-[acyl-carrier protein] isomerase: fabA; 3-hydroxyacyl-[acyl-carrier-protein] dehydratase: fabZ.
  trans-2,3-Dehydroacyl-[acyl-carrier protein] <=> Acyl-[acyl-carrier protein]. Acyl-[acyl-carrier protein] + NAD+ <=> trans-2,3-Dehydroacyl-[acyl-carrier protein] + NADH + H+ (R01403, EC 1.3.1.9). Catalysed by enoyl-[acyl-carrier protein] reductase / trans-2-enoyl-CoA reductase (NAD+): L1P09_21220.
  Hexadecanoyl-[acp] + Malonyl-[acyl-carrier protein] => 3-Oxostearoyl-[acp]. Hexadecanoyl-[acp] + Malonyl-[acyl-carrier protein] <=> 3-Oxostearoyl-[acp] + Acyl-carrier protein + CO2 (R07762, EC 2.3.1.179, 2.3.1.41). Catalysed by 3-oxoacyl-[acyl-carrier-protein] synthase I: fabB; 3-oxoacyl-[acyl-carrier-protein] synthase II: fabF.
  3-Oxostearoyl-[acp] <=> (3R)-3-Hydroxyoctadecanoyl-[acyl-carrier protein]. 3-Oxostearoyl-[acp] + NADPH + H+ <=> (3R)-3-Hydroxyoctadecanoyl-[acyl-carrier protein] + NADP+ (R07763, EC 1.1.1.100). Catalysed by 3-oxoacyl-[acyl-carrier protein] reductase: L1P09_02800, fabG, L1P09_18765.
  (3R)-3-Hydroxyoctadecanoyl-[acyl-carrier protein] <=> (2E)-Octadecenoyl-[acp]. (3R)-3-Hydroxyoctadecanoyl-[acyl-carrier protein] <=> (2E)-Octadecenoyl-[acp] + H2O (R07764, EC 2.3.1.-, 4.2.1.-). Catalysed by 3-hydroxyacyl-[acyl-carrier-protein] dehydratase: fabZ.
  trans-Dec-2-enoyl-[acp] <=> cis-Dec-3-enoyl-[acp] (R07639, EC 5.3.3.14). Catalysed by 3-hydroxyacyl-[acyl-carrier protein] dehydratase / trans-2-decenoyl-[acyl-carrier protein] isomerase: fabA.
  Long-chain fatty acid => Long-chain acyl-CoA. ATP + Long-chain fatty acid + CoA <=> AMP + Diphosphate + Long-chain acyl-CoA (R00390, EC 6.2.1.3). Catalysed by long-chain-fatty-acid---CoA ligase: fadD1, fadD2.

Other genes on the map:
  acpP (L1P09_18445): acyl carrier protein [K02078]

The pathway described above: Fatty acid biosynthesis - Pseudomonas juntendi
KEGG pathway pju00061
Class: Metabolism > Lipid metabolism

Modules complete in this genome:
  beta-Oxidation, acyl-CoA synthesis (M00086)
  Fatty acid biosynthesis, initiation (M00082)
  Fatty acid biosynthesis, elongation (M00083)
